Cellulose biosynthesis

Organism: Oryza sativa aus subgroup
Source: Plant Reactome R-OKA-1119314; GO: cellulose biosynthetic process (GO:0030244)

Inferred computationally, by protein orthology, from the curated rice pathway; names of forms and residue numbers follow that pathway's proteins.

Part of: Carbohydrate metabolism

Steps:

1. Cellulose synthase (UDP-forming)
Equation: UDP-Glc [cytosol] + (1,4-beta-D-glucan) [plant-type cell wall] => UDP [cytosol] + (1,4-beta-D-glucan) [plant-type cell wall]
Catalysed by: Os06t0111800-02 [plasma membrane], cellulose synthase (UDP-forming) activity (EC 2.4.1.12)
Where:
  UDP-Glc = UDP-alpha-D-glucose(2-)

Participating genes (1): Os06t0111800-02